KBase model GCF_000014905.1: Folate biosynthesis
Organism: Candidatus Solibacter usitatus Ellin6076
16 reactions and 12 genes.
The model file names no subsystems; reactions are grouped by the subsystem or pathway that their identifiers have in BiGG, VMH, KEGG or MetaCyc, so a group may be only a fragment of its pathway.

- NADP + Tetrahydrobiopterin <-> NADPH + H+ + 6-Lactoyl-5,6,7,8-tetrahydropterin in the cytosol. Tetrahydrobiopterin:NADP+ oxidoreductase (EC 1.1.1.153), encoded by ACID_RS13825.
- NADP + 6-Lactoyl-5,6,7,8-tetrahydropterin <-> NADPH + H+ + 6-Pyruvoyltetrahydropterin in the cytosol. 6-Lactoyl-5,6,7,8-tetrahydropterin:NADP+ 2'-oxidoreductase (EC 1.1.1.153, 1.1.1.220), encoded by ACID_RS13825.
- 7,8-Dihydroneopterin 3'-triphosphate <-> Triphosphate + 6-Pyruvoyltetrahydropterin in the cytosol. 2-amino-4-hydroxy-6-(erythro-1,2,3-trihydroxypropyl) dihydropteridine triphosphate lyase (EC 4.2.3.12), encoded by ACID_RS07940 and ACID_RS07945.
- L-Glutamine + Chorismate <-> L-Glutamate + ADC in the cytosol. chorismate:L-glutamine aminotransferase (EC 2.6.1.85), encoded by ACID_RS04985.
- ATP + L-Glutamate + Dihydropteroate -> ADP + Phosphate + H+ + Dihydrofolate in the cytosol. 7,8-dihydropteroate:L-glutamate ligase (ADP-forming) (EC 6.3.2.12, 6.3.2.17), encoded by ACID_RS28830.
- ATP + L-Glutamate + Tetrahydrofolate -> ADP + Phosphate + H+ + THF-L-glutamate in the cytosol. Tetrahydrofolate:L-glutamate gamma-ligase (ADP-forming) (EC 6.3.2.17), encoded by ACID_RS28830.
- ADC -> Pyruvate + H+ + ABEE in the cytosol. 4-amino-4-deoxychorismate pyruvate-lyase (EC 4.1.3.38), no gene assigned.
- ABEE + 2-Amino-4-hydroxy-6-hydroxymethyl-7-8-dihydropteridinediphosphate -> PPi + H+ + Dihydropteroate in the cytosol. 2-amino-4-hydroxy-6-hydroxymethyl-7,8-dihydropteridine-diphosphate:4-aminobenzoate 2-amino-4-hydroxydihydropteridine-6-methenyltransferase (EC 2.5.1.15), encoded by ACID_RS34235.
- ABEE + 6-hydroxymethyl dihydropterin <-> H2O + Dihydropteroate in the cytosol. 2-amino-4-hydroxy-6-hydroxymethyl-7,8-dihydropteridine:4-aminobenzoate 2-amino-4-hydroxydihydropteridine-6-methenyltransferase (EC 2.5.1.15), encoded by ACID_RS34235.
- H2O + GTP -> Formamidopyrimidine nucleoside triphosphate in the cytosol. GTP 8,9-hydrolase (EC 3.5.4.16), encoded by ACID_RS07950.
- H2O + Formamidopyrimidine nucleoside triphosphate <-> Formate + H+ + 2,5-Diaminopyrimidine nucleoside triphosphate in the cytosol. formamidopyrimidine nucleoside triphosphate amidohydrolase (EC 3.5.4.16), encoded by ACID_RS07950.
- 2,5-Diaminopyrimidine nucleoside triphosphate <-> 2,5-Diamino-6-(5'-triphosphoryl-3',4'-trihydroxy-2'-oxopentyl)- amino-4-oxopyrimidine in the cytosol. 2,5-Diaminopyrimidine nucleoside triphosphate mutase (EC 3.5.4.16), encoded by ACID_RS07950.
- 2,5-Diamino-6-(5'-triphosphoryl-3',4'-trihydroxy-2'-oxopentyl)- amino-4-oxopyrimidine -> H2O + 7,8-Dihydroneopterin 3'-triphosphate in the cytosol. 2-Amino-4-hydroxy-6-(erythro-1,2,3-trihydroxypropyl) dihydropteridine triphosphate hydrolase (EC 3.5.4.16), encoded by ACID_RS07950.
- 3 H2O + 7,8-Dihydroneopterin 3'-triphosphate -> 3 Phosphate + 3 H+ + Dihydroneopterin in the cytosol. 2-Amino-4-hydroxy-6-(erythro-1,2,3-trihydroxypropyl) dihydropteridine triphosphate phosphohydrolase (alkaline optimum) (EC 3.1.3.1), encoded by ACID_RS21715 and ACID_RS22465 and ACID_RS04155 and ACID_RS19590.
- Dihydroneopterin -> Glycolaldehyde + 6-hydroxymethyl dihydropterin in the cytosol. 2-amino-4-hydroxy-6-(D-erythro-1,2,3-trihydroxypropyl)-7,8-dihydropteridine glycolaldehyde-lyase (EC 4.1.2.25), no gene assigned.
- ATP + 6-hydroxymethyl dihydropterin <-> AMP + H+ + 2-Amino-4-hydroxy-6-hydroxymethyl-7-8-dihydropteridinediphosphate in the cytosol. ATP:2-amino-4-hydroxy-6-hydroxymethyl-7,8-dihydropteridine 6'-pyrophosphotransferase (EC 2.7.6.3), encoded by ACID_RS04830.

Genes: ACID_RS34235, ACID_RS07950, ACID_RS13825, ACID_RS04830, ACID_RS07940, ACID_RS07945, ACID_RS21715, ACID_RS22465, ACID_RS04155, ACID_RS19590, ACID_RS04985, ACID_RS28830